Pentose phosphate pathway in Chlamydia ibidis 10 1398 6
Subsystem of EMBL GEMs Chlamydia ibidis 10 1398 6, a genome-scale metabolic model of Chlamydia ibidis 10 1398 6. It holds 10 reactions and 8 genes.
The model file names no subsystems; reactions are grouped by the subsystem or pathway that their identifiers have in BiGG, VMH, KEGG or MetaCyc, so a group may be only a fragment of its pathway.

1. Glucose 6-phosphate dehydrogenase, EC 1.1.1.49
   D-Glucose 6-phosphate + NADP+ <=> 6-phospho-D-glucono-1,5-lactone + H+ + NADPH  (cytosol)
   Genes: WP_035392035.1

2. 6-phosphogluconolactonase, EC 3.1.1.31
   6-phospho-D-glucono-1,5-lactone + H2O => 6-Phospho-D-gluconate + H+  (cytosol)
   Genes: WP_020370162.1

3. Phosphogluconate dehydrogenase, EC 1.1.1.44
   6-Phospho-D-gluconate + NADP+ => CO2 + NADPH + D-Ribulose 5-phosphate  (cytosol)
   Genes: WP_020370046.1

4. Ribulose 5-phosphate 3-epimerase, EC 5.1.3.1
   D-Ribulose 5-phosphate <=> D-Xylulose 5-phosphate  (cytosol)
   Genes: WP_020370195.1

5. Transketolase, EC 2.2.1.1
   Alpha-D-Ribose 5-phosphate + D-Xylulose 5-phosphate <=> Glyceraldehyde 3-phosphate + Sedoheptulose 7-phosphate  (cytosol)
   Genes: WP_020370573.1

6. Transaldolase, EC 2.2.1.2
   Glyceraldehyde 3-phosphate + Sedoheptulose 7-phosphate <=> D-Erythrose 4-phosphate + D-Fructose 6-phosphate  (cytosol)
   Genes: WP_020370393.1

7. Transketolase, EC 2.2.1.1
   D-Erythrose 4-phosphate + D-Xylulose 5-phosphate <=> D-Fructose 6-phosphate + Glyceraldehyde 3-phosphate  (cytosol)
   Genes: WP_020370573.1

8. Ribose-5-phosphate isomerase, EC 5.3.1.6
   Alpha-D-Ribose 5-phosphate <=> D-Ribulose 5-phosphate  (cytosol)
   Genes: WP_020370238.1

9. Glucose 6 phosphate isomerase, EC 5.3.1.9
   D-Glucose 6-phosphate <=> Beta D glucose 6 phosphate  (cytosol)
   Genes: WP_020370443.1

10. Beta-D-Glucose-6-phosphate NADP+ 1-oxoreductase, EC 1.1.1.49
   NADP+ + Beta D glucose 6 phosphate => 6-phospho-D-glucono-1,5-lactone + H+ + NADPH  (cytosol)
   Genes: WP_035392035.1

Genes: WP_035392035.1, WP_020370443.1, WP_020370046.1, WP_020370162.1, WP_020370195.1, WP_020370238.1, WP_020370393.1, WP_020370573.1